# C5-Branched dibasic acid metabolism - Cucurbita pepo subsp. pepo (vegetable marrow)
KEGG pathway cpep00660
Organism: Cucurbita pepo subsp. pepo (vegetable marrow) (Eukaryotes > Plants > Eudicots > Cucumber family)
Projected from a reference pathway through KEGG orthologs, so not all of it need apply to this organism.
Class: Metabolism > Carbohydrate metabolism

[Isoleucine biosynthesis, pyruvate => 2-oxobutanoate (module M00535, partly present)]
1) Pyruvate => (R)-2-Methylmalate. Reaction R07399. No gene is listed for this step.
2) (R)-2-Methylmalate <=> 2-Methylmaleate. (R)-2-Methylmalate <=> 2-Methylmaleate + H2O (R03896, EC 4.2.1.35). Catalysed by 3-isopropylmalate/(R)-2-methylmalate dehydratase large subunit: IIL1 (111781516); 3-isopropylmalate/(R)-2-methylmalate dehydratase small subunit: 111785304, 111795569, 111808782.
3) 2-Methylmaleate <=> D-erythro-3-Methylmalate. 2-Methylmaleate + H2O <=> D-erythro-3-Methylmalate (R03898, EC 4.2.1.35). Catalysed by 3-isopropylmalate/(R)-2-methylmalate dehydratase large subunit: IIL1; 3-isopropylmalate/(R)-2-methylmalate dehydratase small subunit: 111785304, 111795569, 111808782.
4) D-erythro-3-Methylmalate <=> 2-Oxobutanoate. 2-Oxobutanoate + CO2 + NADH + H+ <=> D-erythro-3-Methylmalate + NAD+ (R00994, EC 1.1.1.85). Catalysed by 3-isopropylmalate dehydrogenase: 111789379.

[Further reactions]
Pyruvate => (S)-2-Acetolactate. (S)-2-Acetolactate + CO2 <=> 2 Pyruvate (R00226, EC 2.2.1.6). Catalysed by acetolactate synthase I/II/III large subunit: 111780023, 111793560; acetolactate synthase I/III small subunit: 111784080, 111779695, 111811947.
